Phosphatidylglycerol biosynthesis in Aspergillus ellipticus CBS 707.79

Class: Phospholipid metabolism. Proteins placed by automatic annotation (unreviewed entries).

Sub-pathway: phosphatidylglycerol from CDP-diacylglycerol
Step 1 of 2: CDP-diacylglycerol--glycerol-3-phosphate 1-phosphatidyltransferase (EC 2.7.8.5). Genes: BO71DRAFT_394355 (A0A319DPI2)
  a CDP-1,2-diacyl-sn-glycerol + sn-glycerol 3-phosphate = a 1,2-diacyl-sn-glycero-3-phospho-(1'-sn-glycero-3'-phosphate) + CMP + H(+) [RHEA:12593]
